Organism: Megalodesulfovibrio gigas DSM 1382 = ATCC 19364. Proteins placed by automatic annotation (unreviewed entries).

Sub-pathway: XMP from IMP
Step 1 of 1: IMP dehydrogenase (EC 1.1.1.205). Genes: quaB (DGI_2200, T2GDG5)
  IMP + NAD(+) + H2O = XMP + NADH + H(+) [RHEA:11708]

Pathway: XMP biosynthesis via de novo pathway (purine metabolism) in Megalodesulfovibrio gigas DSM 1382 = ATCC 19364.
